Pathway: beta-Alanine metabolism - Planococcus sp. Y42
KEGG pathway pmar00410
Organism: Planococcus sp. Y42 (Prokaryotes > Bacteria > Bacilli > Planococcus)
The steps and any description are KEGG's general ones. This genome's genes are matched to them by orthology.
Class: Metabolism > Metabolism of other amino acids

[Reactions]
- Propanoyl-CoA <=> Propenoyl-CoA. Electron-transferring flavoprotein + Propanoyl-CoA <=> Reduced electron-transferring flavoprotein + Propenoyl-CoA (R04432, EC 1.3.8.1). Catalysed by butyryl-CoA dehydrogenase: B0X71_15150.
- 3-Oxopropanoate => Acetyl-CoA. 3-Oxopropanoate + CoA + NAD+ <=> Acetyl-CoA + CO2 + NADH + H+ (R00705, EC 1.2.1.18, 1.2.1.27). Catalysed by malonate-semialdehyde dehydrogenase (acetylating) / methylmalonate-semialdehyde dehydrogenase: B0X71_17805.
- 3-Oxopropanoate => Acetyl-CoA. 3-Oxopropanoate + CoA + NADP+ <=> Acetyl-CoA + CO2 + NADPH + H+ (R00706, EC 1.2.1.18). Catalysed by malonate-semialdehyde dehydrogenase (acetylating) / methylmalonate-semialdehyde dehydrogenase: B0X71_17805.
- beta-Alanine <=> 3-Oxopropanoate. beta-Alanine + 2-Oxoglutarate <=> 3-Oxopropanoate + L-Glutamate (R00908, EC 2.6.1.19). Catalysed by 4-aminobutyrate aminotransferase / (S)-3-amino-2-methylpropionate transaminase / 5-aminovalerate transaminase: B0X71_04030.
- beta-Alanine => Pantothenate. ATP + (R)-Pantoate + beta-Alanine <=> AMP + Diphosphate + Pantothenate (R02473, EC 6.3.2.1). Catalysed by pantoate--beta-alanine ligase: B0X71_11335.
- L-Aspartate => beta-Alanine. L-Aspartate <=> beta-Alanine + CO2 (R00489, EC 4.1.1.11). Catalysed by aspartate 1-decarboxylase: B0X71_11330.
- 3-Aminopropanal => beta-Alanine. 3-Aminopropanal + NAD+ + H2O <=> beta-Alanine + NADH + H+ (R00904, EC 1.2.1.3). Catalysed by aldehyde dehydrogenase (NAD+): B0X71_06430.
- 4-Aminobutyraldehyde => 4-Aminobutanoate. 4-Aminobutyraldehyde + NAD+ + H2O <=> 4-Aminobutanoate + NADH + H+ (R02549, EC 1.2.1.3). Catalysed by aldehyde dehydrogenase (NAD+): B0X71_06430.
